Photobacterium_phosphoreum_S22_bc18__testmultiplegenomes.RAST.fbamodel (TheMEMOLab/SalmonMicrobialGenomeAtlas_SMGA): Methane metabolism
Organism: Photobacterium phosphoreum
7 reactions and 13 genes.
The model file names no subsystems; reactions are grouped by the subsystem or pathway that their identifiers have in BiGG, VMH, KEGG or MetaCyc, so a group may be only a fragment of its pathway.

- Coenzyme F420 + H2 <-> Reduced coenzyme F420 in the cytosol_0. Hydrogen Coenzyme F420 oxidoreductase (EC 1.12.98.1), encoded by Photobacterium_phosphoreum_S22_bc18__testmultiplegenomes.RAST.CDS.3542 or Photobacterium_phosphoreum_S22_bc18__testmultiplegenomes.RAST.CDS.1595 or Photobacterium_phosphoreum_S22_bc18__testmultiplegenomes.RAST.CDS.2766.
- ATP + D-fructose-6-phosphate -> ADP + H+ + D-fructose-1,6-bisphosphate in the cytosol_0. ATP:D-fructose-6-phosphate 1-phosphotransferase (EC 2.7.1.11), encoded by Photobacterium_phosphoreum_S22_bc18__testmultiplegenomes.RAST.CDS.2406.
- H2O + D-fructose-1,6-bisphosphate -> Phosphate + D-fructose-6-phosphate in the cytosol_0. D-Fructose-1,6-bisphosphate 1-phosphohydrolase (EC 3.1.3.11), encoded by Photobacterium_phosphoreum_S22_bc18__testmultiplegenomes.RAST.CDS.2908 or Photobacterium_phosphoreum_S22_bc18__testmultiplegenomes.RAST.CDS.2400.
- D-fructose-1,6-bisphosphate <-> Glycerone-phosphate + Glyceraldehyde3-phosphate in the cytosol_0. D fructose 1 6 bisphosphate D glyceraldehyde 3 phosphate lyase glycerone phosphate forming (EC 4.1.2.13), encoded by Photobacterium_phosphoreum_S22_bc18__testmultiplegenomes.RAST.CDS.2139 or Photobacterium_phosphoreum_S22_bc18__testmultiplegenomes.RAST.CDS.938.
- NAD + S-(Hydroxymethyl)glutathione <-> NADH + H+ + S-Formylglutathione in the cytosol_0. S-(hydroxymethyl)glutathione dehydrogenase (EC 1.-.-.-, 1.1.1.284), encoded by Photobacterium_phosphoreum_S22_bc18__testmultiplegenomes.RAST.CDS.208 or Photobacterium_phosphoreum_S22_bc18__testmultiplegenomes.RAST.CDS.1468.
- H2O + S-Formylglutathione <-> GSH + Formate + H+ in the cytosol_0. S-Formylglutathione hydrolase (EC 3.1.2.12), encoded by Photobacterium_phosphoreum_S22_bc18__testmultiplegenomes.RAST.CDS.207.
- GSH + Formaldehyde <-> S-(Hydroxymethyl)glutathione in the cytosol_0. S-(hydroxymethyl)glutathione synthase (EC 4.4.1.22), encoded by Photobacterium_phosphoreum_S22_bc18__testmultiplegenomes.RAST.CDS.1467 or Photobacterium_phosphoreum_S22_bc18__testmultiplegenomes.RAST.CDS.1465.

Genes: Photobacterium_phosphoreum_S22_bc18__testmultiplegenomes.RAST.CDS.2406, Photobacterium_phosphoreum_S22_bc18__testmultiplegenomes.RAST.CDS.2908, Photobacterium_phosphoreum_S22_bc18__testmultiplegenomes.RAST.CDS.2400, Photobacterium_phosphoreum_S22_bc18__testmultiplegenomes.RAST.CDS.2139, Photobacterium_phosphoreum_S22_bc18__testmultiplegenomes.RAST.CDS.938, Photobacterium_phosphoreum_S22_bc18__testmultiplegenomes.RAST.CDS.3542, Photobacterium_phosphoreum_S22_bc18__testmultiplegenomes.RAST.CDS.1595, Photobacterium_phosphoreum_S22_bc18__testmultiplegenomes.RAST.CDS.2766, Photobacterium_phosphoreum_S22_bc18__testmultiplegenomes.RAST.CDS.208, Photobacterium_phosphoreum_S22_bc18__testmultiplegenomes.RAST.CDS.1468, Photobacterium_phosphoreum_S22_bc18__testmultiplegenomes.RAST.CDS.1467, Photobacterium_phosphoreum_S22_bc18__testmultiplegenomes.RAST.CDS.1465, Photobacterium_phosphoreum_S22_bc18__testmultiplegenomes.RAST.CDS.207